# Peroxisome - Kozakia baliensis
KEGG pathway kba04146
Organism: Kozakia baliensis (Prokaryotes > Bacteria > Alphaproteobacteria > Kozakia)
Genes are placed on KEGG's reference pathway by orthology. The organism may not use every step.
Only part of this genome's gene assignments is listed here.
Class: Cellular Processes > Transport and catabolism

Genes
* A0U89_02635: catalase HPII [K03781; EC 1.11.1.6]
* A0U89_03280: superoxide dismutase [K04564; EC 1.15.1.1]
